Quorum sensing - Falsirhodobacter algicola
KEGG pathway fap02024
Organism: Falsirhodobacter algicola (Prokaryotes > Bacteria > Alphaproteobacteria > Falsirhodobacter)
Derived from the reference map by orthology, which does not show that the pathway is active here.
Only part of this genome's gene assignments is listed here.
Class: Cellular Processes > Cellular community - prokaryotes

## Genes
- ribA (GR316_09560): GTP cyclohydrolase II [K01497; EC 3.5.4.25]
- GR316_04615: 3-deoxy-7-phosphoheptulonate synthase class II [K01626; EC 2.5.1.54]
- GR316_02290: anthranilate synthase component I [K01657; EC 4.1.3.27]
- GR316_02280: aminodeoxychorismate/anthranilate synthase component II [K01658; EC 4.1.3.27]
- GR316_02760: ATP-binding cassette domain-containing protein [K01995]
- GR316_03270: ATP-binding cassette domain-containing protein [K01995]
- GR316_08520: ABC transporter substrate-binding protein [K01999]
- GR316_12240: ABC transporter substrate-binding protein [K01999]
- GR316_08565: ATP-binding cassette domain-containing protein [K02032]
- GR316_01560: ABC transporter substrate-binding protein [K02035]
- GR316_13045: ABC transporter substrate-binding protein [K02035]
- GR316_12505: ABC transporter permease subunit [K02053]
- secA (GR316_07080): preprotein translocase subunit SecA [K03070; EC 7.4.2.8]
- secB (GR316_09235): preprotein translocase subunit SecB [K03071]
- secE (GR316_09895): preprotein translocase subunit SecE [K03073]
- secG (GR316_01345): preprotein translocase subunit SecG [K03075]
- secY (GR316_10060): preprotein translocase subunit SecY [K03076]
- GR316_06095: signal recognition particle protein [K03106; EC 3.6.5.4]
- ftsY (GR316_00530): fused signal recognition particle receptor [K03110]
- yajC (GR316_04705): preprotein translocase subunit YajC [K03210]
- yidC (GR316_10155): YidC/Oxa1 family membrane protein insertase [K03217]
- hfq (GR316_02575): host factor-I protein [K03666]
- GR316_07995: histidine kinase [K07645; EC 2.7.13.3]
- GR316_05735: transcriptional repressor [K09823]
- ribD (GR316_03845): bifunctional diaminohydroxyphosphoribosylaminopyrimidine deaminase/5-amino-6-(5-phosphoribosylamino)uracil reductase RibD [K11752; EC 3.5.4.26, 1.1.1.193]
- GR316_12155: MBL fold metallo-hydrolase [K13075; EC 3.1.1.81]
